Urea cycle in Rhinopithecus roxellana

Class: Nitrogen metabolism. Proteins placed by automatic annotation (unreviewed entries).

Sub-pathway: L-citrulline from L-ornithine and carbamoyl phosphate
Step 1 of 1: ornithine carbamoyltransferase (EC 2.1.3.3). Genes: OTC (A0A2K6R482)
  carbamoyl phosphate + L-ornithine = L-citrulline + phosphate + H(+) [RHEA:19513]

Sub-pathway: (N(omega)-L-arginino)succinate from L-aspartate and L-citrulline
Step 1 of 1: argininosuccinate synthase (EC 6.3.4.5). Genes: ENSRROG00000018913.1 (A0A2K6NJU3), ENSRROG00000028016.1 (A0A2K6NU08), ENSRROG00000028508.1 (A0A2K6NV50), ENSRROG00000028729.1 (A0A2K6NW92), ENSRROG00000033592.1 (A0A2K6PRH5), ENSRROG00000036412.1 (A0A2K6Q978), ENSRROG00000036781.1 (A0A2K6QBH9)
  L-citrulline + L-aspartate + ATP = 2-(N(omega)-L-arginino)succinate + AMP + diphosphate + H(+) [RHEA:10932]

Sub-pathway: L-ornithine and urea from L-arginine
Step 1 of 1: arginase (EC 3.5.3.1). Genes: ARG2 (A0A2K6PXT0), ARG1 (A0A2K6Q0H7)
  L-arginine + H2O = urea + L-ornithine [RHEA:20569]
